Organism: Candidatus Uhrbacteria bacterium, genome GCA_016699205.1 (Other_Bacteria); 1 of 7 orthologous groups of one pathway present.

- NfnB, Malonic semialdehyde reductase (COG0778; EC 1.1.1.298): IPH19_05560 (QQR60838.1, 211 aa)
  3-hydroxypropanoate + NADP(+) = 3-oxopropanoate + NADPH + H(+)
Not found in this genome: SsuD (COG2141), PncA (COG1335), RidA (COG0251), YdfG (COG4221), RutF (COG1853), UraA (COG2233)

Pathway or system: Pyrimidine degradation.
